Biotin biosynthesis in Desemzia incerta EGm139

Genome GCF_030126965.1 (Bacilli); 2 of 8 orthologous groups present.

- UbiE, Ubiquinone/menaquinone biosynthesis C-methylase UbiE/MenG (COG2226): QNK01_RS02655 (WP_284029788.1, 218 aa), QNK01_RS05820 (WP_284030180.1, 283 aa), QNK01_RS07895 (WP_284028955.1, 245 aa), QNK01_RS10335 (WP_284029284.1, 284 aa), QNK01_RS11370 (WP_284029426.1, 244 aa), QNK01_RS11430 (WP_188205200.1, 245 aa)
- BirA2, Biotin-protein ligase (COG0340; EC 6.3.4.15): QNK01_RS04060 (WP_284029957.1, 326 aa)
Not found in this genome: CypX (COG2124), BioW (COG1424), BioF (COG0156), BioA (COG0161), BioD (COG0132), BioB (COG0502)
